L-homocysteine biosynthesis in Oreocharis arfaki

Class: Amino-acid biosynthesis. Proteins placed by automatic annotation (unreviewed entries).

Sub-pathway: L-homocysteine from S-adenosyl-L-homocysteine
Step 1 of 1: adenosylhomocysteinase (EC 3.13.2.1). Genes: Ahcyl1 (OREARF_R05426, A0A7K6JNP9), Ahcyb (OREARF_R03948, A0A7K6K1S5)
  S-adenosyl-L-homocysteine + H2O = L-homocysteine + adenosine [RHEA:21708]
